# Arginine biosynthesis - Buttiauxella agrestis
KEGG pathway bage00220
Organism: Buttiauxella agrestis (Prokaryotes > Bacteria > Enterobacteria > Buttiauxella)
The steps and any description are KEGG's general ones. This genome's genes are matched to them by orthology.
Class: Metabolism > Amino acid metabolism

## Ornithine biosynthesis, glutamate => ornithine (module M00028, complete in this genome)
Step 1: L-Glutamate => N-Acetyl-L-glutamate. Acetyl-CoA + L-Glutamate <=> CoA + N-Acetyl-L-glutamate (R00259, EC 2.3.1.1). Catalysed by amino-acid N-acetyltransferase: BADSM9389_08710.
Step 2: N-Acetyl-L-glutamate => N-Acetyl-L-glutamate 5-phosphate. ATP + N-Acetyl-L-glutamate <=> ADP + N-Acetyl-L-glutamate 5-phosphate (R02649, EC 2.7.2.8). Catalysed by acetylglutamate kinase: argB (BADSM9389_40460).
Step 3: N-Acetyl-L-glutamate 5-phosphate => N-Acetyl-L-glutamate 5-semialdehyde. N-Acetyl-L-glutamate 5-semialdehyde + Orthophosphate + NADP+ <=> N-Acetyl-L-glutamate 5-phosphate + NADPH + H+ (R03443, EC 1.2.1.38). Catalysed by N-acetyl-gamma-glutamyl-phosphate reductase: BADSM9389_40470.
Step 4: N-Acetyl-L-glutamate 5-semialdehyde => N-Acetylornithine. N-Acetylornithine + 2-Oxoglutarate <=> N-Acetyl-L-glutamate 5-semialdehyde + L-Glutamate (R02283, EC 2.6.1.11). Catalysed by acetylornithine/N-succinyldiaminopimelate aminotransferase: BADSM9389_03320.
Step 5: N-Acetylornithine => L-Ornithine. N-Acetylornithine + H2O <=> Acetate + L-Ornithine (R00669, EC 3.5.1.16). Catalysed by acetylornithine deacetylase: BADSM9389_40480.

## Arginine biosynthesis, ornithine => arginine (module M00844, complete in this genome)
Step 1: Carbamoyl phosphate + L-Ornithine => L-Citrulline. Carbamoyl phosphate + L-Ornithine <=> Orthophosphate + L-Citrulline (R01398, EC 2.1.3.3). Catalysed by ornithine carbamoyltransferase: BADSM9389_05340.
Step 2: L-Citrulline + L-Aspartate => N-(L-Arginino)succinate. ATP + L-Citrulline + L-Aspartate <=> AMP + Diphosphate + N-(L-Arginino)succinate (R01954, EC 6.3.4.5). Catalysed by argininosuccinate synthase: BADSM9389_40450.
Step 3: N-(L-Arginino)succinate => L-Arginine + Fumarate. N-(L-Arginino)succinate <=> Fumarate + L-Arginine (R01086, EC 4.3.2.1). Catalysed by argininosuccinate lyase: BADSM9389_40440.

## Ornithine-ammonia cycle (module M00978, partly present)
Step 1: Ammonia => L-Glutamine. ATP + L-Glutamate + Ammonia <=> ADP + Orthophosphate + L-Glutamine (R00253, EC 6.3.1.2). Catalysed by glutamine synthetase: BADSM9389_41480.
Step 2: L-Glutamine => Carbamoyl phosphate. 2 ATP + L-Glutamine + HCO3- + H2O <=> 2 ADP + Orthophosphate + L-Glutamate + Carbamoyl phosphate (R00575, EC 6.3.5.5). Catalysed by carbamoyl-phosphate synthase large subunit: carB (BADSM9389_06640); carbamoyl-phosphate synthase small subunit: BADSM9389_06630.
Step 3: Carbamoyl phosphate => L-Citrulline. Reaction R01398 (BADSM9389_05340), as in step 1 of module M00844.
Step 4: L-Citrulline => N-(L-Arginino)succinate. Reaction R01954 (BADSM9389_40450), as in step 2 of module M00844.
Step 5: N-(L-Arginino)succinate => L-Arginine. Reaction R01086 (BADSM9389_40440), as in step 3 of module M00844.
Step 6: L-Arginine => CO2 + Ammonia. Reaction R13308. No gene is listed for this step.

## Further reactions
  N-Acetyl-L-citrulline => L-Citrulline. N-Acetyl-L-citrulline + H2O <=> Acetate + L-Citrulline (R09107, EC 3.5.1.16). Catalysed by acetylornithine deacetylase: BADSM9389_40480.
  Ammonia <=> Carbamoyl phosphate. ATP + Ammonia + HCO3- <=> ADP + Carbamoyl phosphate + H2O (R00150, EC 2.7.2.2). Catalysed by carbamate kinase: BADSM9389_30500, BADSM9389_31150.
  L-Glutamate <=> Ammonia. L-Glutamate + NADP+ + H2O <=> 2-Oxoglutarate + Ammonia + NADPH + H+ (R00248, EC 1.4.1.4). Catalysed by glutamate dehydrogenase (NADP+): BADSM9389_31020.
  L-Glutamine => Ammonia. L-Glutamine + H2O <=> L-Glutamate + Ammonia (R00256, EC 6.3.5.5). Catalysed by carbamoyl-phosphate synthase large subunit: carB; carbamoyl-phosphate synthase small subunit: BADSM9389_06630.
  2-Oxoglutarate => L-Glutamate. L-Alanine + 2-Oxoglutarate <=> Pyruvate + L-Glutamate (R00258, EC 2.6.1.2). Catalysed by alanine-synthesizing transaminase: BADSM9389_12540.
  2-Oxoglutarate => L-Glutamate. L-Aspartate + 2-Oxoglutarate <=> Oxaloacetate + L-Glutamate (R00355, EC 2.6.1.1). Catalysed by aspartate aminotransferase: BADSM9389_27170.

## Compounds on the reference map, across all species
CO2; Ammonia; L-Glutamate; 2-Oxoglutarate; L-Aspartate; L-Arginine; L-Glutamine; L-Ornithine; Urea; Fumarate; Carbamoyl phosphate; L-Citrulline; N-Acetylornithine; N-Acetyl-L-glutamate; Urea-1-carboxylate; N-Acetyl-L-glutamate 5-semialdehyde; N-(L-Arginino)succinate; N-Acetyl-L-glutamate 5-phosphate; N-Acetyl-L-citrulline; LysW-L-glutamate; LysW-L-glutamyl 5-phosphate; LysW-L-glutamate 5-semialdehyde; LysW-L-ornithine

## Modules complete in this genome
  Ornithine biosynthesis, glutamate => ornithine (M00028)
  Arginine biosynthesis, ornithine => arginine (M00844)

## Related pathways
  Citrate cycle (TCA cycle); Pyrimidine metabolism; Alanine, aspartate and glutamate metabolism; Arginine and proline metabolism; D-Amino acid metabolism; Nitrogen metabolism
